2-deoxy-D-ribose 1-phosphate degradation in Oceanobacillus chungangensis

Class: Carbohydrate degradation. Proteins placed by automatic annotation (unreviewed entries).

Sub-pathway: D-glyceraldehyde 3-phosphate and acetaldehyde from 2-deoxy-alpha-D-ribose 1-phosphate
Step 2 of 2: deoxyribose-phosphate aldolase (EC 4.1.2.4). Genes: deoC (CWR45_05490, A0A3D8PWZ9), deoC (CWR45_02475, A0A3D8PZZ0)
  2-deoxy-D-ribose 5-phosphate = D-glyceraldehyde 3-phosphate + acetaldehyde [RHEA:12821]
